A KEGG organism pathway
Organism: Salinivirga cyanobacteriivorans (Prokaryotes > Bacteria > Bacteroidota > Salinivirga)
The steps and any description are KEGG's general ones. This genome's genes are matched to them by orthology.

Reactions
- Daidzin => Daidzein. Daidzin + H2O <=> Daidzein + beta-D-Glucose (R13051, EC 3.2.1.21). Catalysed by beta-glucosidase: bglX_2 (L21SP5_02988), bglX_1 (L21SP5_02816).
- Genistin => Genistein. Genistin + H2O <=> Genistein + beta-D-Glucose (R13052, EC 3.2.1.21). Catalysed by beta-glucosidase: bglX_2, bglX_1.
- Isoquercitrin => Quercetin. Isoquercitrin + H2O <=> Quercetin + beta-D-Glucose (R13065, EC 3.2.1.21). Catalysed by beta-glucosidase: bglX_2, bglX_1.
- Naringenin 7-O-beta-D-glucoside => Naringenin. Naringenin 7-O-beta-D-glucoside + H2O <=> Naringenin + beta-D-Glucose (R13081, EC 3.2.1.21). Catalysed by beta-glucosidase: bglX_2, bglX_1.

Name of this pathway: Degradation of flavonoids - Salinivirga cyanobacteriivorans
KEGG pathway blq00946
Class: Metabolism > Biosynthesis of other secondary metabolites

Flavonoids are polyphenolic compounds with the C6-C3-C6 skeleton structure. Natural flavonoids, including their O-glycoside and C-glycoside forms, are synthesized as plant secondary metabolites and thus ubiquitously found in foods of plant origin. Because of the potential health benefits of dietary flavonoids, there has been much interest in characterizing the involvement of gut microbiome and identifying key metabolites and their interactions. For example, equol metabolized from soy products is known to have estrogenic activity.
